CMP-3-deoxy-D-manno-octulosonate biosynthesis in Dokdonella immobilis

Class: Nucleotide-sugar biosynthesis. Proteins placed by automatic annotation (unreviewed entries).

Sub-pathway: CMP-3-deoxy-D-manno-octulosonate from 3-deoxy-D-manno-octulosonate and CTP
Step 1 of 1: 3-deoxy-manno-octulosonate cytidylyltransferase (EC 2.7.7.38). Genes: kdsB (SAMN05216289_14315, A0A1I5AUH9)
  3-deoxy-alpha-D-manno-oct-2-ulosonate + CTP = CMP-3-deoxy-beta-D-manno-octulosonate + diphosphate [RHEA:23448]
